Pathway: Glycerolipid metabolism - Chlamydia pecorum PV3056/3
KEGG pathway cpeo00561
Organism: Chlamydia pecorum PV3056/3 (Prokaryotes > Bacteria > Chlamydiota > Chlamydia)
Genes are placed on KEGG's reference pathway by orthology. The organism may not use every step.
Class: Metabolism > Lipid metabolism

Triacylglycerol biosynthesis (module M00089, partly present)
(1) sn-Glycerol 3-phosphate => 1-Acyl-sn-glycerol 3-phosphate. sn-Glycerol 3-phosphate + Acyl-CoA <=> 1-Acyl-sn-glycerol 3-phosphate + CoA (R00851, EC 2.3.1.15). Catalysed by glycerol-3-phosphate O-acyltransferase: CPE1_0770.
(2) 1-Acyl-sn-glycerol 3-phosphate => Phosphatidate. Phosphatidate + CoA <=> 1-Acyl-sn-glycerol 3-phosphate + Acyl-CoA (R02241, EC 2.3.1.51). Catalysed by 1-acyl-sn-glycerol-3-phosphate acyltransferase: CPE1_0178, CPE1_0802.
(3) Phosphatidate => 1,2-Diacyl-sn-glycerol. Reaction R02239. No gene is listed for this step.
(4) 1,2-Diacyl-sn-glycerol => Triacylglycerol. Reaction R02251. No gene is listed for this step.

Further reactions
- Acyl-[acyl-carrier protein] => Acyl phosphate. Acyl-[acyl-carrier protein] + Orthophosphate <=> Acyl phosphate + Acyl-carrier protein (R12240, EC 2.3.1.274). Catalysed by phosphate acyltransferase: plsX (CPE1_0767).
